# Glycolysis / Gluconeogenesis - Thermococcus peptonophilus
KEGG pathway tpep00010
Organism: Thermococcus peptonophilus (Prokaryotes > Archaea > Methanobacteriota > Thermococcus)
Genes are placed on KEGG's reference pathway by orthology. The organism may not use every step.
Only part of this genome's gene assignments is listed here.
Class: Metabolism > Carbohydrate metabolism

Glycolysis (Embden-Meyerhof pathway), glucose => pyruvate (module M00001, complete in this genome)
Step 1: alpha-D-Glucose => alpha-D-Glucose 6-phosphate. alpha-D-Glucose + ADP <=> alpha-D-Glucose 6-phosphate + AMP (R09085, EC 2.7.1.147). Catalysed by ADP-dependent phosphofructokinase/glucokinase: A0127_02440, A0127_09685.
Step 2: alpha-D-Glucose 6-phosphate <=> D-Fructose 6-phosphate (R13199, EC 5.3.1.9). Catalysed by glucose-6-phosphate isomerase, archaeal: A0127_09680.
Step 3: D-Fructose 6-phosphate => D-Fructose 1,6-bisphosphate. ADP + D-Fructose 6-phosphate <=> AMP + D-Fructose 1,6-bisphosphate (R05805, EC 2.7.1.146). Catalysed by ADP-dependent phosphofructokinase/glucokinase: A0127_02440, A0127_09685.
Step 4: D-Fructose 1,6-bisphosphate <=> Glycerone phosphate + D-Glyceraldehyde 3-phosphate (R01068, EC 4.1.2.13). Catalysed by fructose 1,6-bisphosphate aldolase/phosphatase: A0127_04730; fructose-bisphosphate aldolase, class I: A0127_00175.
Step 5: Glycerone phosphate <=> D-Glyceraldehyde 3-phosphate. D-Glyceraldehyde 3-phosphate <=> Glycerone phosphate (R01015, EC 5.3.1.1). Catalysed by triosephosphate isomerase (TIM): A0127_05580.
Step 6: D-Glyceraldehyde 3-phosphate <=> 3-Phospho-D-glyceroyl phosphate. D-Glyceraldehyde 3-phosphate + Orthophosphate + NAD+ <=> 3-Phospho-D-glyceroyl phosphate + NADH + H+ (R01061, EC 1.2.1.59). Catalysed by glyceraldehyde-3-phosphate dehydrogenase (NAD(P)+) (phosphorylating): A0127_01245. Alternatively: D-Glyceraldehyde 3-phosphate + Orthophosphate + NADP+ <=> 3-Phospho-D-glyceroyl phosphate + NADPH + H+ (R01063, EC 1.2.1.59). Catalysed by glyceraldehyde-3-phosphate dehydrogenase (NAD(P)+) (phosphorylating): A0127_01245.
Step 7: 3-Phospho-D-glyceroyl phosphate <=> 3-Phospho-D-glycerate. ATP + 3-Phospho-D-glycerate <=> ADP + 3-Phospho-D-glyceroyl phosphate (R01512, EC 2.7.2.3). Catalysed by phosphoglycerate kinase: A0127_09200.
- Alternative to steps 6-7: D-Glyceraldehyde 3-phosphate => 3-Phospho-D-glycerate. D-Glyceraldehyde 3-phosphate + H2O + 2 Oxidized ferredoxin <=> 3-Phospho-D-glycerate + 2 H+ + 2 Reduced ferredoxin (R07159, EC 1.2.7.6). Catalysed by glyceraldehyde-3-phosphate dehydrogenase (ferredoxin): A0127_04735.
Step 8: 3-Phospho-D-glycerate <=> 2-Phospho-D-glycerate. 2-Phospho-D-glycerate <=> 3-Phospho-D-glycerate (R01518, EC 5.4.2.12). Catalysed by 2,3-bisphosphoglycerate-independent phosphoglycerate mutase: A0127_00820.
Step 9: 2-Phospho-D-glycerate <=> Phosphoenolpyruvate. 2-Phospho-D-glycerate <=> Phosphoenolpyruvate + H2O (R00658, EC 4.2.1.11). Catalysed by enolase 1/2/3: eno (A0127_05420), A0127_07705.
Step 10: Phosphoenolpyruvate => Pyruvate. ATP + Pyruvate <=> ADP + Phosphoenolpyruvate (R00200, EC 2.7.1.40). Catalysed by pyruvate kinase: A0127_01775.

Gluconeogenesis, oxaloacetate => fructose-6P (module M00003, complete in this genome)
Step 1: Oxaloacetate => Phosphoenolpyruvate. GTP + Oxaloacetate <=> GDP + Phosphoenolpyruvate + CO2 (R00431, EC 4.1.1.32). Catalysed by phosphoenolpyruvate carboxykinase (GTP): A0127_08120. Alternatively: ITP + Oxaloacetate <=> IDP + Phosphoenolpyruvate + CO2 (R00726, EC 4.1.1.32). Catalysed by phosphoenolpyruvate carboxykinase (GTP): A0127_08120.
Step 2: Phosphoenolpyruvate <=> 2-Phospho-D-glycerate. Reaction R00658 (eno, A0127_07705), as in step 9 of module M00001.
Step 3: 2-Phospho-D-glycerate <=> 3-Phospho-D-glycerate. Reaction R01518 (A0127_00820), as in step 8 of module M00001.
Step 4: 3-Phospho-D-glycerate <=> 3-Phospho-D-glyceroyl phosphate. Reaction R01512 (A0127_09200), as in step 7 of module M00001.
Step 5: 3-Phospho-D-glyceroyl phosphate <=> D-Glyceraldehyde 3-phosphate. Reaction R01061 (A0127_01245), as in step 6 of module M00001. Alternatively: Reaction R01063 (A0127_01245), as in step 6 of module M00001.
Step 6: D-Glyceraldehyde 3-phosphate <=> Glycerone phosphate. Reaction R01015 (A0127_05580), as in step 5 of module M00001.
Step 7: Glycerone phosphate + D-Glyceraldehyde 3-phosphate <=> D-Fructose 1,6-bisphosphate. Reaction R01068 (A0127_04730, A0127_00175), as in step 4 of module M00001.
Step 8: D-Fructose 1,6-bisphosphate => D-Fructose 6-phosphate. D-Fructose 1,6-bisphosphate + H2O <=> D-Fructose 6-phosphate + Orthophosphate (R00762, EC 3.1.3.11). Catalysed by fructose 1,6-bisphosphate aldolase/phosphatase: A0127_04730.

Further reactions
- Pyruvate <=> Acetyl-CoA. 2 Reduced ferredoxin + Acetyl-CoA + CO2 + 2 H+ <=> 2 Oxidized ferredoxin + Pyruvate + CoA (R01196, EC 1.2.7.1, 1.2.7.11). Catalysed by pyruvate ferredoxin oxidoreductase alpha subunit: porA (A0127_05020); pyruvate ferredoxin oxidoreductase beta subunit: A0127_05025; pyruvate ferredoxin oxidoreductase delta subunit: porD (A0127_05015); 2-oxoglutarate/2-oxoacid ferredoxin oxidoreductase subunit alpha: A0127_00995, A0127_09265, A0127_09280; 2-oxoglutarate/2-oxoacid ferredoxin oxidoreductase subunit beta: A0127_01000, A0127_09270, A0127_09285; 2-oxoisovalerate/pyruvate ferredoxin oxidoreductase gamma subunit: A0127_04995.
- beta-D-Glucose <=> beta-D-Glucose 6-phosphate. beta-D-Glucose + ADP <=> beta-D-Glucose 6-phosphate + AMP (R09086, EC 2.7.1.147). Catalysed by ADP-dependent phosphofructokinase/glucokinase: A0127_02440, A0127_09685.
- alpha-D-Glucose 6-phosphate <=> beta-D-Glucose 6-phosphate (R02739, EC 5.3.1.9). Catalysed by glucose-6-phosphate isomerase, archaeal: A0127_09680.
- alpha-D-Glucose 6-phosphate <=> beta-D-Fructose 6-phosphate (R02740, EC 5.3.1.9). Catalysed by glucose-6-phosphate isomerase, archaeal: A0127_09680.
- Pyruvate <=> Phosphoenolpyruvate. ATP + Pyruvate + H2O <=> AMP + Phosphoenolpyruvate + Orthophosphate (R00199, EC 2.7.9.2). Catalysed by pyruvate, water dikinase: A0127_08315.
- Acetyl-CoA => Acetate. ATP + Acetate + CoA <=> ADP + Acetyl-CoA + Orthophosphate (R00229, EC 6.2.1.13). Catalysed by acetate---CoA ligase (ADP-forming) subunit alpha: A0127_00440, A0127_01610, A0127_03370, A0127_05825; acetate---CoA ligase (ADP-forming) subunit beta: A0127_00445, A0127_02305.
- D-Glucose 1-phosphate <=> alpha-D-Glucose 6-phosphate (R00959, EC 5.4.2.2). Catalysed by phosphomannomutase / phosphoglucomutase: A0127_09690.

Modules complete in this genome
- Glycolysis, core module involving three-carbon compounds (M00002)
- Gluconeogenesis, oxaloacetate => fructose-6P (M00003)
- Glycolysis (Embden-Meyerhof pathway), glucose => pyruvate (M00001)
- Pyruvate oxidation, pyruvate => acetyl-CoA (M00307)
